A KEGG organism pathway
Organism: Caenibius tardaugens (Prokaryotes > Bacteria > Alphaproteobacteria > Caenibius)
Genes are placed on KEGG's reference pathway by orthology. The organism may not use every step.

[Reactions]
3-Cyano-L-alanine => gamma-Glutamyl-beta-cyanoalanine. 3-Cyano-L-alanine + L-Glutamate <=> gamma-Glutamyl-beta-cyanoalanine + H2O (R03970, EC 2.3.2.2). Catalysed by gamma-glutamyltranspeptidase / glutathione hydrolase: ggt (EGO55_08725).
3-Aminopropiononitrile => gamma-Glutamyl-beta-aminopropiononitrile. 3-Aminopropiononitrile + L-Glutamate <=> gamma-Glutamyl-beta-aminopropiononitrile + H2O (R03971, EC 2.3.2.2). Catalysed by gamma-glutamyltranspeptidase / glutathione hydrolase: ggt.
Glycine <=> L-Serine. 5,10-Methylenetetrahydrofolate + Glycine + H2O <=> Tetrahydrofolate + L-Serine (R00945, EC 2.1.2.1). Catalysed by glycine hydroxymethyltransferase: EGO55_17915.

Name of this pathway: Cyanoamino acid metabolism - Caenibius tardaugens
KEGG pathway ntd00460
Class: Metabolism > Metabolism of other amino acids
